Organism: Calamus simplicifolius
Source: MapMan bin assignment (PLAZA 5.0)

Genes assigned to this bin (2):
- CALSI_Maker00037846
- CALSI_Maker00037998

MapMan bin: Protein homeostasis > ubiquitin-proteasome system > ubiquitin-fold protein deconjugation > RUB deconjugation > COP9 signalosome complex > component CSN2
Identifier: 19.2.3.3.1.2
Parent bin: Protein homeostasis > ubiquitin-proteasome system > ubiquitin-fold protein deconjugation > RUB deconjugation > COP9 signalosome complex
